glycine biosynthesis III

Organism: Saccharum spontaneum
Source: WildsugarcaneCyc enzyme list, placed on PMN pathways by enzyme name (computationally predicted pathway/genome database)

Identifier: GLYSYN-ALA-PWY
Pathway class: Glycine Biosynthesis
Evidence in the reference record: computational

Summary (from the reference record of this pathway):
General Background

Saccharomyces cerevisiae can biosynthesize glycine via three different pathways.

When the cells are grown with glucose as the carbon source, two alternative pathways operate. In one pathway L-threonine aldolase, encoded by GLY1, produces glycine from L-threonine (which is produced from the glycolytic intermediate oxaloacetate) (see glycine biosynthesis IV). In the other pathway glycine is formed from L-serine (a product of 3-phospho-D-glycerate, another glycolytic intermediate) via two serine hydroxymethyltransferases - a cytosolic enzyme (SHMT2) and a mitochondrial enzyme (SHMT1) (see glycine biosynthesis I). The two isoforms are reported to work in opposite directions, depending on the culture conditions [PMID 9398220].

When the cells are grown with a non-fermentable carbon source, such as ethanol and acetate, glycine is produced from glyoxylate, a product of the glyoxylate cycle, by the enzyme alanine--glyoxylate aminotransferase 1 (see glycine biosynthesis III).

About This Pathway

alanine--glyoxylate aminotransferase 1 is one of three different enzymes used for glycine synthesis in Saccharomyces cerevisiae. This enzyme is active only during growth on non-fermentable carbon sources, and enables Saccharomyces cerevisiae to grow on ethanol as sole carbon source, by alleviating the need for glycolytic intermediates as the precursors for glycine [PMID 14745783].

Alanine--glyoxylate transaminase is widely distributed, and has been documented in archaea, bacteria and eukaryota.

Reactions in order:
1. glyoxylate + L-alanine <=> glycine + pyruvate (EC 2.6.1.44; ALANINE--GLYOXYLATE-AMINOTRANSFERASE-RXN)
   enzyme: serine--pyruvate aminotransferase, encoded by SSPON.01G0035360-2D, SSPON.01G0009250-3D, SSPON.01G0035360-1B, SSPON.07G0005850-1A, SSPON.07G0005850-1P, SSPON.07G0005850-2P, SSPON.02G0026050-1A, SSPON.01G0009250-1P, SSPON.01G0009250-2B, SSPON.07G0005850-2C, SSPON.07G0005850-3D, SSPON.07G0005850-3P, SSPON.02G0026050-2B, SSPON.06G0019520-1B, SSPON.06G0001420-3C, SSPON.06G0001420-1P, SSPON.06G0001420-2P, SSPON.02G0026050-3C, SSPON.01G0009250-1A, SSPON.02G0026050-4D

Genes (20): SSPON.01G0035360-2D, SSPON.01G0009250-3D, SSPON.01G0035360-1B, SSPON.07G0005850-1A, SSPON.07G0005850-1P, SSPON.07G0005850-2P, SSPON.02G0026050-1A, SSPON.01G0009250-1P, SSPON.01G0009250-2B, SSPON.07G0005850-2C, SSPON.07G0005850-3D, SSPON.07G0005850-3P, SSPON.02G0026050-2B, SSPON.06G0019520-1B, SSPON.06G0001420-3C, SSPON.06G0001420-1P, SSPON.06G0001420-2P, SSPON.02G0026050-3C, SSPON.01G0009250-1A, SSPON.02G0026050-4D
